Glycosylphosphatidylinositol-anchor biosynthesis in Glycine max

Class: Glycolipid biosynthesis. Proteins placed by automatic annotation (unreviewed entries).

Other members. Genes: C6T352, C6T3T5, C6T4T0, C6T5Q5, C6TAJ0, C6TC71, LOC100791027 (I1J516), LOC100795421 (I1J8C4), LOC100527590 (I1JSQ1), LOC100805764 (I1JWD3), LOC100527883 (I1K2Y4), LOC100794836 (I1KDB7), LOC100787801 (I1KM86), LOC100802133 (I1KRC3), LOC100786062 (I1KTS4), LOC100818480 (I1KZ53), LOC100527266 (I1KZQ1), LOC100796558 (I1LPA0), LOC100796055 (I1M0D4), LOC100777192 (I1MUQ9), LOC100806440 (I1N268), LOC100800363 (K7K2J4), LOC100794102 (K7KMX4), LOC100792914 (K7KSH4), LOC100784506 (K7LB13), GLYMA_17G043100 (K7MJX3), LOC100806144 (A0A0R0E676), LOC100775466 (A0A0R0E7P7), GLYMA_20G020000 (A0A0R0EG78), LOC100796578 (A0A0R0GV98), LOC100527050 (A0A2K7I8R0)
